MapMan bin: RNA processing > pre-mRNA splicing > spliceosome-associated non-snRNP MOS4-associated complex (MAC) > core components > component CDC5/MAC1
Species: Gossypium hirsutum
Database: MapMan bin assignment (PLAZA 5.0)
Identifier: 16.2.5.1.2
Parent bin: RNA processing > pre-mRNA splicing > spliceosome-associated non-snRNP MOS4-associated complex (MAC) > core components

Genes assigned to this bin (5):
- Gohir.A11G247900
- Gohir.A11G247950
- Gohir.A13G167900
- Gohir.D11G258300
- Gohir.D13G173300
